Xylan Metabolism in Mariniphaga anaerophila DSM 26910
Subsystem of EMBL GEMs Mariniphaga anaerophila DSM 26910, a genome-scale metabolic model of Mariniphaga anaerophila DSM 26910. It holds 6 reactions and 2 genes.
The model file names no subsystems; reactions are grouped by the subsystem or pathway that their identifiers have in BiGG, VMH, KEGG or MetaCyc, so a group may be only a fragment of its pathway.

1. Alpha-glucuronidase, de-branching xylan
   H2O + Xylan (4 backbone units, 1 glcur side chain) <-> D-Glucuronate + Xylotetraose  (cytosol)

2. Exo-xylosidase
   3 H2O + Xylotetraose <-> 4 D-Xylose  (cytosol)
   Genes: WP_072997809.1

3. Exo-xylosidase
   2 H2O + Xylotriose <-> 3 D-Xylose  (cytosol)
   Genes: WP_072997809.1

4. Exo-xylosidase
   H2O + Xylobiose <-> 2 D-Xylose  (cytosol)
   Genes: WP_072997809.1

5. Xylanase (endo-acting) (extracellular)
   H2O + Xylan (12 backbone units, 3 glcur side chain) -> Xylan (4 backbone units, 1 glcur side chain) + Xylan (8 backbone units, 2 glcur side chain)  (extracellular space)
   Genes: WP_072999626.1

6. Xylanase (endo-acting) (extracellular)
   H2O + Xylan (8 backbone units, 2 glcur side chain) -> 2 Xylan (4 backbone units, 1 glcur side chain)  (extracellular space)
   Genes: WP_072999626.1

Genes: WP_072999626.1, WP_072997809.1